Organism: Zea mays
Source: MapMan bin assignment (MapMan store resource 537)

Genes assigned to this bin (1):
- LOC100276004 (uncharacterized LOC100276004)

MapMan bin: Protein biosynthesis > organelle machinery > mitochondrial ribosome biogenesis > small ribosomal subunit proteome > component mS80
Identifier: 17.6.1.3.30
Parent bin: Protein biosynthesis > organelle machinery > mitochondrial ribosome biogenesis > small ribosomal subunit proteome
